One subsystem of Fruitfly-GEM, a genome-scale metabolic model of Drosophila melanogaster, version 2.1.0: 10 reactions and 2 genes.

1. stearoyl-CoA 9-desaturase (myristoyl-CoA), EC 1.14.19.1
   H+ + myristoyl-CoA + NADPH + O2 -> (9E)-tetradecenoyl-CoA + 2 H2O + NADP+  (cytosol)
   Genes: Desat1 or Desat2

2. stearoyl-CoA 9-desaturase (myristoyl-CoA), EC 1.14.19.1
   H+ + myristoyl-CoA + NADPH + O2 -> (7Z)-tetradecenoyl-CoA + 2 H2O + NADP+  (cytosol)
   Genes: Desat1 or Desat2

3. stearoyl-CoA 9-desaturase (myristoyl-CoA), EC 1.14.19.1
   H+ + myristoyl-CoA + NADPH + O2 -> 5-tetradecenoyl-CoA + 2 H2O + NADP+  (cytosol)
   Genes: Desat1 or Desat2

4. stearoyl-CoA 9-desaturase (palmitoyl-CoA), EC 1.14.19.1
   H+ + NADPH + O2 + palmitoyl-CoA -> 2 H2O + NADP+ + palmitoleoyl-CoA  (cytosol)
   Genes: Desat1 or Desat2

5. stearoyl-CoA 9-desaturase (palmitoyl-CoA), EC 1.14.19.1
   H+ + NADPH + O2 + palmitoyl-CoA -> 7-hexadecenoyl-CoA + 2 H2O + NADP+  (cytosol)
   Genes: Desat1 or Desat2

6. stearoyl-CoA 9-desaturase (stearoyl-CoA), EC 1.14.19.1
   H+ + NADPH + O2 + stearoyl-CoA -> (13Z)-octadecenoyl-CoA + 2 H2O + NADP+  (cytosol)
   Genes: Desat1 or Desat2

7. stearoyl-CoA 9-desaturase (stearoyl-CoA), EC 1.14.19.1
   H+ + NADPH + O2 + stearoyl-CoA -> cis-vaccenoyl-CoA + 2 H2O + NADP+  (cytosol)
   Genes: Desat1 or Desat2

8. stearoyl-CoA 9-desaturase (stearoyl-CoA), EC 1.14.19.1
   H+ + NADPH + O2 + stearoyl-CoA -> 2 H2O + NADP+ + oleoyl-CoA  (cytosol)
   Genes: Desat1 or Desat2

9. stearoyl-CoA 9-desaturase (stearoyl-CoA), EC 1.14.19.1
   H+ + NADPH + O2 + stearoyl-CoA -> (9E)-octadecenoyl-CoA + 2 H2O + NADP+  (cytosol)
   Genes: Desat1 or Desat2

10. stearoyl-CoA 9-desaturase (stearoyl-CoA), EC 1.14.19.1
   H+ + NADPH + O2 + stearoyl-CoA -> (7Z)-octadecenoyl-CoA + 2 H2O + NADP+  (cytosol)
   Genes: Desat1 or Desat2

Subsystem: Fatty acid desaturation (even-chain)